DNA replication - Pseudomonas lijiangensis
KEGG pathway plij03030
Organism: Pseudomonas lijiangensis (Prokaryotes > Bacteria > other Gammaproteobacteria > Pseudomonas)
Projected from a reference pathway through KEGG orthologs, so not all of it need apply to this organism.
Class: Genetic Information Processing > Replication and repair

[Genes]
dnaQ (KQP88_07555): DNA polymerase III subunit epsilon [K02342; EC 2.7.7.7]
KQP88_20980: 3'-5' exonuclease [K02342; EC 2.7.7.7]
KQP88_22830: 3'-5' exonuclease [K02342; EC 2.7.7.7]
dnaE (KQP88_06150): DNA polymerase III subunit alpha [K02337; EC 2.7.7.7]
dnaX (KQP88_07830): DNA polymerase III subunit gamma/tau [K02343; EC 2.7.7.7]
KQP88_16470: DNA polymerase III subunit delta' [K02341; EC 2.7.7.7]
holA (KQP88_21230): DNA polymerase III subunit delta [K02340; EC 2.7.7.7]
KQP88_04980: DNA polymerase III subunit chi [K02339; EC 2.7.7.7]
dnaN (KQP88_00010): DNA polymerase III subunit beta [K02338; EC 2.7.7.7]
dnaB (KQP88_02820): replicative DNA helicase [K02314; EC 5.6.2.3]
dnaG (KQP88_02980): DNA primase [K02316; EC 2.7.7.101]
KQP88_21705: single-stranded DNA-binding protein [K03111]
rnhA (KQP88_07550): ribonuclease HI [K03469; EC 3.1.26.4]
rnhB (KQP88_06145): ribonuclease HII [K03470; EC 3.1.26.4]
polA (KQP88_00185): DNA polymerase I [K02335; EC 2.7.7.7]
ligB (KQP88_02350): NAD-dependent DNA ligase LigB [K01972; EC 6.5.1.2]
ligA (KQP88_07755): NAD-dependent DNA ligase LigA [K01972; EC 6.5.1.2]
